Pathway: DNA replication - Zophobihabitans entericus
KEGG pathway orb03030
Organism: Zophobihabitans entericus (Prokaryotes > Bacteria > other Gammaproteobacteria > Zophobihabitans)
The steps and any description are KEGG's general ones. This genome's genes are matched to them by orthology.
Class: Genetic Information Processing > Replication and repair

A complex network of interacting proteins and enzymes is required for DNA replication. Generally, DNA replication follows a multistep enzymatic pathway. At the DNA replication fork, a DNA helicase (DnaB or MCM complex) precedes the DNA synthetic machinery and unwinds the duplex parental DNA in cooperation with the SSB or RPA. On the leading strand, replication occurs continuously in a 5 to 3 direction, whereas on the lagging strand, DNA replication occurs discontinuously by synthesis and joining of short Okazaki fragments. In prokaryotes, the leading strand replication apparatus consists of a DNA polymerase (pol III core), a sliding clamp (beta), and a clamp loader (gamma delta complex). The DNA primase (DnaG) is needed to form RNA primers. Normally, during replication of the lagging-strand DNA template, an RNA primer is removed either by an RNase H or by the 5 to 3 exonuclease activity of DNA pol I, and the DNA ligase joins the Okazaki fragments. In eukaryotes, three DNA polymerases (alpha, delta, and epsilon) have been identified. DNA primase forms a permanent complex with DNA polymerase alpha. PCNA and RFC function as a clamp and a clamp loader. FEN 1 and RNase H1 remove the RNA from the Okazaki fragments and DNA ligase I joins the DNA.

Genes
  dnaQ (IPMB12_09010): DNA polymerase III subunit epsilon [K02342; EC 2.7.7.7]
  dnaE (IPMB12_01105): DNA polymerase III subunit alpha [K02337; EC 2.7.7.7]
  dnaX (IPMB12_06095): DNA polymerase III subunit gamma/tau [K02343; EC 2.7.7.7]
  holB (IPMB12_03970): DNA polymerase III subunit delta' [K02341; EC 2.7.7.7]
  holA (IPMB12_07795): DNA polymerase III subunit delta [K02340; EC 2.7.7.7]
  IPMB12_09785: DNA polymerase III subunit psi [K02344; EC 2.7.7.7]
  IPMB12_10230: DNA polymerase III subunit chi [K02339; EC 2.7.7.7]
  dnaN (IPMB12_00010): DNA polymerase III subunit beta [K02338; EC 2.7.7.7]
  IPMB12_03950: replicative DNA helicase [K02314; EC 5.6.2.3]
  dnaG (IPMB12_03170): DNA primase [K02316; EC 2.7.7.101]
  IPMB12_09140: single-stranded DNA-binding protein [K03111]
  IPMB12_10805: single-stranded DNA-binding protein [K03111]
  ssb (IPMB12_11940): single-stranded DNA-binding protein [K03111]
  rnhA (IPMB12_09005): ribonuclease HI [K03469; EC 3.1.26.4]
  rnhB (IPMB12_01465): ribonuclease HII [K03470; EC 3.1.26.4]
  polA (IPMB12_01585): DNA polymerase I [K02335; EC 2.7.7.7]
  ligA (IPMB12_05575): NAD-dependent DNA ligase LigA [K01972; EC 6.5.1.2]
  ligB (IPMB12_09920): NAD-dependent DNA ligase LigB [K01972; EC 6.5.1.2]
